Sopen01g045160 targets
Solanum pennellii, PlantRegMap

Method: promoter scan with the factor's binding motif, no further support

Genes with the motif in their promoter (450):
Sopen03g039200, Sopen06g031360, Sopen06g031080, Sopen07g009360, Sopen07g002540, Sopen06g022600, Sopen01g027190, Sopen11g027950, Sopen01g039260, Sopen08g021550, Sopen05g027520, Sopen09g030690, Sopen01g037850, Sopen10g018720, Sopen05g008470, Sopen00g004390, Sopen05g011470, Sopen10g033100, Sopen12g027590, Sopen10g003720, Sopen00g004050, Sopen10g012660, Sopen04g019450, Sopen02g037680, Sopen05g012180,
Sopen10g017900, Sopen05g028650, Sopen05g014630, Sopen06g020630, Sopen01g007270, Sopen06g004920, Sopen04g015980, Sopen11g014380, Sopen10g032610, Sopen12g010170, Sopen09g007640, Sopen00g001040, Sopen03g019380, Sopen01g004430, Sopen00g008980, Sopen00g013120, Sopen09g028350, Sopen12g023520, Sopen01g006260, Sopen09g008990, Sopen02g020510, Sopen07g022400, Sopen09g024860, Sopen12g025540, Sopen10g002880,
Sopen04g001310, Sopen09g023150, Sopen02g010060, Sopen11g027130, Sopen06g031030, Sopen12g027440, Sopen02g031920, Sopen11g014460, Sopen00g013750, Sopen01g027120, Sopen02g035720, Sopen11g008540, Sopen10g009980, Sopen01g003290, Sopen00g006760, Sopen10g026900, Sopen01g004320, Sopen01g021320, Sopen05g024580, Sopen01g023340, Sopen08g023080, Sopen03g036740, Sopen08g017030, Sopen03g033710, Sopen01g035740,
Sopen02g002750, Sopen01g037930, Sopen04g034530, Sopen05g022380, Sopen03g038180, Sopen02g021890, Sopen10g021970, Sopen09g026240, Sopen07g033100, Sopen07g008330, Sopen04g027750, Sopen02g036480, Sopen00g012080, Sopen06g021310, Sopen02g002160, Sopen07g034200, Sopen01g018140, Sopen05g021450, Sopen08g031300, Sopen04g017030, Sopen09g030880, Sopen12g028210, Sopen02g006240, Sopen09g012980, Sopen07g020540,
Sopen03g030960, Sopen03g035840, Sopen03g041660, Sopen12g034110, Sopen08g027900, Sopen12g034550, Sopen03g037430, Sopen03g034550, Sopen07g014630, Sopen12g020840, Sopen12g001030, Sopen04g003740, Sopen12g028940, Sopen05g013300, Sopen11g005670, Sopen12g018160, Sopen03g016560, Sopen02g006950, Sopen03g036490, Sopen03g033860, Sopen05g033930, Sopen02g009070, Sopen02g036360, Sopen06g014710, Sopen02g033670,
Sopen03g034330, Sopen06g008040, Sopen11g012200, Sopen06g005230, Sopen00g006770, Sopen02g035820, Sopen01g042550, Sopen03g035270, Sopen01g034140, Sopen00g002330, Sopen04g018730, Sopen02g015040, Sopen01g007590, Sopen07g034570, Sopen11g011380, Sopen02g004450, Sopen02g012440, Sopen04g022310, Sopen03g015490, Sopen09g021630, Sopen02g031550, Sopen07g007840, Sopen01g044040, Sopen04g034560, Sopen06g019450,
Sopen06g009300, Sopen06g033740, Sopen09g022860, Sopen02g018290, Sopen03g016080, Sopen06g017060, Sopen01g024940, Sopen01g053000, Sopen03g002190, Sopen07g016060, Sopen08g021660, Sopen02g005440, Sopen08g005400, Sopen04g027210, Sopen08g028990, Sopen01g021810, Sopen05g032720, Sopen04g019080, Sopen01g034830, Sopen00g004000, Sopen05g013000, Sopen01g013170, Sopen07g033130, Sopen05g005230, Sopen00g002020,
Sopen11g002050, Sopen01g042270, Sopen02g007520, Sopen01g039630, Sopen12g023950, Sopen01g025790, Sopen01g004880, Sopen04g017850, Sopen03g013730, Sopen09g024880, Sopen02g018190, Sopen03g033940, Sopen04g017610, Sopen02g006110, Sopen12g012710, Sopen03g038480, Sopen12g016740, Sopen01g031930, Sopen01g023070, Sopen03g003210, Sopen10g005840, Sopen12g007700, Sopen06g034050, Sopen11g022190, Sopen07g012950,
Sopen01g001730, Sopen11g004250, Sopen01g008240, Sopen05g005680, Sopen05g020760, Sopen02g019980, Sopen03g018470, Sopen00g012760, Sopen04g011320, Sopen01g028110, Sopen07g029560, Sopen03g041460, Sopen12g026140, Sopen00g001650, Sopen04g005790, Sopen09g015950, Sopen05g023330, Sopen06g009280, Sopen00g007950, Sopen01g014500, Sopen06g009240, Sopen11g018630, Sopen06g005710, Sopen01g033590, Sopen04g021130,
Sopen02g021910, Sopen08g003040, Sopen01g043510, Sopen12g005420, Sopen11g022960, Sopen02g005300, Sopen01g010950, Sopen03g028680, Sopen02g013830, Sopen05g014590, Sopen12g007500, Sopen12g027170, Sopen02g005770, Sopen00g012100, Sopen06g031820, Sopen01g011730, Sopen01g030100, Sopen08g002220, Sopen11g015560, Sopen08g022840, Sopen07g020970, Sopen04g029240, Sopen12g028400, Sopen08g026780, Sopen09g003990,
Sopen01g035930, Sopen04g036410, Sopen10g026880, Sopen00g014330, Sopen01g012230, Sopen08g028360, Sopen04g024600, Sopen09g015690, Sopen05g015730, Sopen01g030870, Sopen04g030000, Sopen08g008660, Sopen04g008900, Sopen03g016730, Sopen09g034510, Sopen12g008500, Sopen02g022700, Sopen01g054210, Sopen04g016990, Sopen08g029010, Sopen04g014860, Sopen09g031960, Sopen10g018990, Sopen00g003090, Sopen02g021430,
Sopen01g046390, Sopen07g025100, Sopen11g001020, Sopen04g024510, Sopen06g025550, Sopen04g032230, Sopen03g033160, Sopen01g030080, Sopen10g008330, Sopen00g002220, Sopen02g035960, Sopen11g020450, Sopen09g005050, Sopen06g010270, Sopen01g035940, Sopen04g035750, Sopen03g012270, Sopen10g006180, Sopen12g012340, Sopen01g054290, Sopen06g009410, Sopen10g004850, Sopen06g005200, Sopen10g011900, Sopen07g021340,
Sopen02g005850, Sopen06g024580, Sopen06g033730, Sopen04g011820, Sopen12g026230, Sopen10g030730, Sopen12g020310, Sopen07g004210, Sopen01g043000, Sopen03g023530, Sopen12g002960, Sopen12g028380, Sopen03g034200, Sopen03g020460, Sopen12g001310, Sopen09g011920, Sopen10g022100, Sopen06g015030, Sopen06g019490, Sopen10g009240, Sopen06g004910, Sopen09g018750, Sopen04g020750, Sopen09g026000, Sopen09g007820,
Sopen01g032790, Sopen10g033470, Sopen02g023940, Sopen12g018700, Sopen03g012130, Sopen04g009640, Sopen06g029560, Sopen00g003880, Sopen07g001410, Sopen04g026410, Sopen08g013760, Sopen12g028830, Sopen04g032690, Sopen00g001380, Sopen12g020450, Sopen01g006490, Sopen09g034410, Sopen11g020130, Sopen02g032290, Sopen12g027790, Sopen12g024770, Sopen05g010480, Sopen12g017600, Sopen01g036750, Sopen04g009550,
Sopen04g022600, Sopen00g001610, Sopen01g030450, Sopen08g019940, Sopen10g015820, Sopen04g015320, Sopen04g031220, Sopen11g026660, Sopen06g026050, Sopen04g012660, Sopen01g035750, Sopen01g038230, Sopen06g009770, Sopen11g021560, Sopen04g022170, Sopen05g009220, Sopen02g038460, Sopen10g013770, Sopen05g018090, Sopen05g029180, Sopen04g007220, Sopen03g019340, Sopen10g021430, Sopen06g011360, Sopen02g017930,
Sopen02g006170, Sopen08g017350, Sopen04g005140, Sopen12g019870, Sopen06g009310, Sopen10g015870, Sopen11g005250, Sopen11g008180, Sopen05g029190, Sopen00g006320, Sopen11g024640, Sopen02g021900, Sopen04g005590, Sopen02g014830, Sopen08g031520, Sopen01g021400, Sopen02g027820, Sopen00g002230, Sopen05g010490, Sopen01g018640, Sopen02g023970, Sopen02g021420, Sopen04g012910, Sopen04g020160, Sopen11g027690,
Sopen01g011210, Sopen10g011020, Sopen07g005440, Sopen12g013680, Sopen10g035730, Sopen07g009370, Sopen08g027260, Sopen00g002710, Sopen01g032190, Sopen02g001610, Sopen01g030660, Sopen02g008380, Sopen03g009710, Sopen06g013340, Sopen03g034540, Sopen00g002120, Sopen01g037920, Sopen01g026990, Sopen01g054280, Sopen04g027070, Sopen07g006300, Sopen11g011390, Sopen00g003200, Sopen05g003160, Sopen12g025300,
Sopen03g029860, Sopen12g018100, Sopen05g004510, Sopen01g034280, Sopen05g010510, Sopen01g051920, Sopen04g008060, Sopen00g014210, Sopen12g011650, Sopen10g016480, Sopen08g015360, Sopen12g019140, Sopen03g022790, Sopen03g002950, Sopen12g022880, Sopen11g001850, Sopen05g014800, Sopen00g007440, Sopen03g017700, Sopen02g006620, Sopen02g006100, Sopen04g016920, Sopen02g007390, Sopen11g014890, Sopen05g011440
